Transport reactions in Ictalurus punctatus (part 13 of 20)
Subsystem of 7998 (GEMsforTrophicLevels), a genome-scale metabolic model of Ictalurus punctatus. It holds 3897 reactions and 695 genes.

- bilirubin-bisglucuronoside [cytosol] <-> bilirubin-bisglucuronoside [endoplasmic reticulum]. Glucuronidated Compound Transport, no gene assigned.
- ATP [endoplasmic reticulum] + bilirubin-bisglucuronoside [endoplasmic reticulum] + H2O [endoplasmic reticulum] -> ADP [endoplasmic reticulum] + bilirubin-bisglucuronoside [extracellular] + H+ [endoplasmic reticulum] + Pi [endoplasmic reticulum]. HMR_1895, encoded by ENSIPUG00000011260. PMID 16983557, 16847695.
- bilirubin-monoglucuronoside [cytosol] <-> bilirubin-monoglucuronoside [endoplasmic reticulum]. Glucuronidated Compound Transport, no gene assigned.
- ATP [endoplasmic reticulum] + bilirubin-monoglucuronoside [endoplasmic reticulum] + H2O [endoplasmic reticulum] -> ADP [endoplasmic reticulum] + bilirubin-monoglucuronoside [extracellular] + H+ [endoplasmic reticulum] + Pi [endoplasmic reticulum]. HMR 1897, encoded by ENSIPUG00000011260. PMID 16983557, 16847695.
- Beta-Tocopherol [extracellular] -> Beta-Tocopherol [cytosol]. Beta-Tocopherol (Vit. E) Transport, no gene assigned.
- benzoate [extracellular] <-> benzoate [cytosol]. Benzoate Transport (Diffusion) (EC 3.5.1.6), no gene assigned.
- benzoate [cytosol] <-> benzoate [endoplasmic reticulum]. Benzene Transporter, Endoplasmic Reticulum, no gene assigned.
- benzoate [cytosol] <-> benzoate [mitochondria]. Intracellular Transport of Benzoate, no gene assigned.
- CDP-diacylglycerol-LD-PI pool [cytosol] <-> CDP-diacylglycerol-LD-PI pool [mitochondria]. Intracellular Transport (EC 1.1.1.197), no gene assigned.
- (7Z,10Z,13Z,16Z,19Z)-docosapentaenoyl-CoA [cytosol] <-> (7Z,10Z,13Z,16Z,19Z)-docosapentaenoyl-CoA [peroxisome]. Fatty Acid Intracellular Transport, no gene assigned.
- CO2 [nucleus] <-> CO2 [cytosol]. CO2 Nuclear Transport via Diffusion, no gene assigned.
- ceramide-1P pool [cytosol] <-> ceramide-1P pool [extracellular]. Crmp Hs Transport (EC 2.7.7.15), no gene assigned. PMID 15585321.
- 4,8-dimethylnonanoylcarnitine [peroxisome] <-> 4,8-dimethylnonanoylcarnitine [mitochondria]. Carnitine Transport Peroxisome to Mitochondria, no gene assigned. PMID 12814641, 15464416.
- 1,2-diacylglycerol-LD-TAG pool [endoplasmic reticulum] -> 1,2-diacylglycerol-LD-TAG pool [cytosol]. Transport of Diacylglycerol, Endoplasmatic Reticulum (EC 3.5.4.4), no gene assigned.
- glycochenodeoxycholate [peroxisome] <-> glycochenodeoxycholate [cytosol]. Bile Acid Intracellular Transport (EC 1.14.19.1), no gene assigned.
- glycochenodeoxycholate [cytosol] + lepidimoide [cytosol] <-> glycochenodeoxycholate [extracellular] + lepidimoide [extracellular]. HMR_1859, no gene assigned.
- glycochenodeoxycholate [extracellular] <-> glycochenodeoxycholate [cytosol]. Bile Acid Intracellular Transport (EC 1.14.19.1), no gene assigned.
- glycocholate [cytosol] + lepidimoide [cytosol] <-> glycocholate [extracellular] + lepidimoide [extracellular]. HMR_1852, encoded by ENSIPUG00000019309 or ENSIPUG00000020200. PMID 15975683.
- glycocholate [extracellular] <-> glycocholate [cytosol]. Bile Acid Intracellular Transport (EC 2.4.1.88), no gene assigned.
- glycocholate [peroxisome] <-> glycocholate [cytosol]. Bile Acid Intracellular Transport, no gene assigned.
- dihydrofolate [cytosol] <-> dihydrofolate [mitochondria]. Dihydrofolate Reversible Mitochondrial Transport (EC 2.8.2.2), no gene assigned. PMID 11375437.
- farnesyl-PP [peroxisome] <-> farnesyl-PP [cytosol]. Lipid, Flip-Flop Intracellular Transport (EC 6.3.2.17), no gene assigned. PMID 12840657.
- farnesyl-PP [cytosol] <-> farnesyl-PP [endoplasmic reticulum]. Transport of Farnesyl Diphosphate into the Endoplasmic Reticulum, no gene assigned.
- farnesyl-PP [peroxisome] <-> farnesyl-PP [endoplasmic reticulum]. Lipid, Flip-Flop Intracellular Transport (EC 6.3.2.17), no gene assigned. PMID 12121718, 12840657, 14713247.
- Ley Glycolipid [extracellular] <-> Ley Glycolipid [cytosol]. Blood Group Intracellular Transport, no gene assigned.
- Ley Glycolipid [Golgi apparatus] <-> Ley Glycolipid [cytosol]. Blood Group Intracellular Transport, no gene assigned.
- Leb Glycolipid [extracellular] <-> Leb Glycolipid [cytosol]. Blood Group Intracellular Transport, no gene assigned.
- Leb Glycolipid [Golgi apparatus] <-> Leb Glycolipid [cytosol]. Blood Group Intracellular Transport (EC 3.2.1.51), no gene assigned.
- Galactosyl Glucosyl Ceramide [cytosol] <-> Galactosyl Glucosyl Ceramide [Golgi apparatus]. Transport of Galactosyl Glucosyl Ceramide (EC 3.2.1.23), no gene assigned.
- Galactosyl Glucosyl Ceramide [cytosol] <-> Galactosyl Glucosyl Ceramide [lysosome]. Transport of Galactosyl Glucosyl Ceramide (EC 3.2.1.23), no gene assigned.
- GDP [cytosol] <-> GDP [Golgi apparatus]. Transport of Guanosine-5'-Diphosphate (EC 2.1.2.10), no gene assigned.
- (S)-Glycerate [cytosol] -> (S)-Glycerate [extracellular]. Secretion of L-Glycerate (EC 1.2.3.5), no gene assigned. PMID 9604805.
- (2E)-hexadecenoyl-CoA [cytosol] <-> (2E)-hexadecenoyl-CoA [peroxisome]. Transport of Trans-Hexadec-2-Enoyl Coenzyme A, no gene assigned.
- ATP [cytosol] + H2O [cytosol] + histamine [cytosol] -> ADP [cytosol] + H+ [cytosol] + histamine [extracellular] + Pi [cytosol]. Histamine Secretion via Secretory Vesicle (ATP Driven) (EC 2.7.1.1), encoded by ENSIPUG00000005813 or ENSIPUG00000012691. PMID 12827358, 15383652.
- ATP [cytosol] + H2O [cytosol] + K+ [extracellular] -> ADP [cytosol] + H+ [extracellular] + K+ [cytosol] + Pi [cytosol]. H+/K+ Gastric/Non-Gastric P-ATPase And ABC ATPase (EC 3.6.3.10), encoded by ENSIPUG00000007106 and ENSIPUG00000010519. PMID 2160952, 7900835.
- HMG-CoA [cytosol] <-> HMG-CoA [peroxisome]. Hydroxymethylglutaryl Coenzyme A Reversible Peroxisomal Transport, no gene assigned. PMID 14713247.
- 4-hydroxyretinoic acid [cytosol] <-> 4-hydroxyretinoic acid [nucleus]. 4-Hydroxyretinoic Acid Transport, Nuclear, no gene assigned. PMID 1503811.
- H+ [cytosol] <-> H+ [endoplasmic reticulum]. H Transporter, Endoplasmic Reticulum, no gene assigned.
- H+ [cytosol] <-> H+ [peroxisome]. H Transporter, Peroxisome, no gene assigned.
- hypoxanthine [lysosome] <-> hypoxanthine [cytosol]. Hypoxanthine Faciliated Transport from Lysosome, encoded by ENSIPUG00000020636. PMID 12838422, 15701636, 2925670.
- hypoxanthine [cytosol] <-> hypoxanthine [extracellular]. HMR_4848, encoded by ENSIPUG00000011173 or ENSIPUG00000011209 or ENSIPUG00000021262. PMID 12838422, 168203, 3728675, 8438778, 12006583, 14747464, 16595656, 17187757, 17279066, 6778226, 7479738, 7419607, 1260500.
- hypoxanthine [cytosol] -> hypoxanthine [peroxisome]. HMR_8754, no gene assigned.
- inosine [lysosome] <-> inosine [cytosol]. Transport of Inosine, Faciliated, Lysosomal, encoded by ENSIPUG00000020636. PMID 12838422, 15701636, 2925670.
- adenosine [cytosol] + inosine [extracellular] <-> adenosine [extracellular] + inosine [cytosol]. HMR_4844 (EC 2.3.1.85), encoded by ENSIPUG00000011606. PMID 1550832, 8438778.
- adenosine [extracellular] + Na+ [extracellular] -> adenosine [cytosol] + Na+ [cytosol]. HMR_4845, encoded by ENSIPUG00000000476. PMID 12856181, 10772724.
- adenosine [cytosol] <-> adenosine [extracellular]. HMR_5032, encoded by ENSIPUG00000010040 or ENSIPUG00000011173 or ENSIPUG00000011209 or ENSIPUG00000014575 or ENSIPUG00000017239 or ENSIPUG00000021262. PMID 12838422, 12006583, 14747464, 16595656, 17187757, 17279066, 7479738.
- adenosine [extracellular] + H+ [extracellular] <-> adenosine [cytosol] + H+ [cytosol]. Adenosine Transport Cnt3, encoded by ENSIPUG00000017239.
- adenosine [cytosol] <-> adenosine [mitochondria]. HMR_5031, encoded by ENSIPUG00000010040 or ENSIPUG00000014575. PMID 12838422, 12006583, 14747464, 16595656, 17187757, 17279066, 7479738.
- adenosine [cytosol] <-> adenosine [lysosome]. HMR_7714, encoded by ENSIPUG00000020636.
- inosine [cytosol] <-> inosine [extracellular]. HMR_5042, encoded by ENSIPUG00000010040 or ENSIPUG00000011173 or ENSIPUG00000011209 or ENSIPUG00000014575 or ENSIPUG00000021262. PMID 12838422, 12006583, 14747464, 16595656, 17187757, 17279066, 7479738.
- inosine [extracellular] + Na+ [extracellular] -> inosine [cytosol] + Na+ [cytosol]. HMR_6353, encoded by ENSIPUG00000000476. PMID 12856181, 10772724.
- inosine [cytosol] <-> inosine [mitochondria]. HMR_8910, encoded by ENSIPUG00000010040 or ENSIPUG00000014575.
- isopentenyl-pPP [endoplasmic reticulum] <-> isopentenyl-pPP [cytosol]. Isopentenyl Diphosphate Transport, Endoplasmatic Reticulum (EC 5.3.3.2), no gene assigned. PMID 11111079.
- isopentenyl-pPP [cytosol] <-> isopentenyl-pPP [peroxisome]. HMR_3948, no gene assigned.
- lactose [Golgi apparatus] -> lactose [extracellular]. Lactose Transport from Golgi to Extracellular (Via Vesicle) (EC 1.14.13.9), no gene assigned.
- ATP [cytosol] + H2O [cytosol] + lipoic acid [extracellular] + Na+ [extracellular] -> ADP [cytosol] + H+ [cytosol] + lipoic acid [cytosol] + Na+ [cytosol] + Pi [cytosol]. Transport of Lipoate  via Sodium Symport, encoded by ENSIPUG00000003525 or ENSIPUG00000020613. PMID 10329687, 10334869, 12646417, 15561972, 9516450.
- 2-lysolecithin pool [extracellular] <-> 2-lysolecithin pool [cytosol]. Lysophosphatidylcholine Transport, no gene assigned. PMID 9430701.
- 1-acylglycerol-3P pool [extracellular] <-> 1-acylglycerol-3P pool [cytosol]. Monoacylglycerol 2 Transport (EC 1.2.1.5), no gene assigned. PMID 10344773.
- Na+ [extracellular] <-> Na+ [cytosol]. Sodium Transport (Uniport), encoded by ENSIPUG00000012070 or ENSIPUG00000017612 or ENSIPUG00000022509. PMID 10893432, 11024018, 11034615, 12679487, 12748858, 1372904, 15546855, 2490366, 7537337, 7789985, 8063771, 8559252, 8806637, 9341168.
- Na+ [cytosol] + NH4+ [extracellular] <-> Na+ [extracellular] + NH4+ [cytosol]. Sodium/Ammonium Proton Antiporter, encoded by ENSIPUG00000004858 or ENSIPUG00000008503 or ENSIPUG00000022329 or ENSIPUG00000023185. PMID 10444453, 12845533, 2536298, 2581505, 7631746, 8199403, 8595899.
- H+ [extracellular] + NH4+ [cytosol] <-> H+ [cytosol] + NH4+ [extracellular]. Transport of Ammonium ion via Proton Antiport (EC 2.7.4.6), encoded by ENSIPUG00000006503 or ENSIPUG00000021992. PMID 10444453, 11024028, 12920597, 1417776, 14966114, 15284342, 8595899.
- NH4+ [cytosol] <-> NH4+ [nucleus]. Transport of Ammonium ion, Nuclear, no gene assigned.
- NH4+ [cytosol] <-> NH4+ [peroxisome]. Transport of Ammonium ion, Peroxisomal (EC 2.7.4.6), no gene assigned.
- octanoyl-CoA [cytosol] <-> octanoyl-CoA [peroxisome]. Fatty Acid Intracellular Transport, no gene assigned.
- 4-oxo-13-cis-retinoate [cytosol] <-> 4-oxo-13-cis-retinoate [nucleus]. 4-Oxo-Retinoic Acid Transport, Nuclear, no gene assigned. PMID 1503811.
- 13-cis-oxo-retinoate [cytosol] <-> 13-cis-oxo-retinoate [nucleus]. 13-Cis-4-Oxo-Retinoic Acid Transport, Nuclear, no gene assigned. PMID 1503811.
- oxalate [peroxisome] -> oxalate [cytosol]. Oxalate Transport Out of Peroxisome (EC 4.1.1.23), no gene assigned. PMID 15240345.
- phosphatidate-LD-TAG pool [cytosol] <-> phosphatidate-LD-TAG pool [endoplasmic reticulum]. Phosphatidate Scramblase, no gene assigned. PMID 10856717.
- phosphatidate-LD-TAG pool [cytosol] <-> phosphatidate-LD-TAG pool [Golgi apparatus]. Phosphatidate Scramblase, no gene assigned. PMID 10856717.
- phosphatidate-LD-TAG pool [cytosol] <-> phosphatidate-LD-TAG pool [nucleus]. Phosphatidate Transport, Nuclear, no gene assigned.
- ATP [cytosol] + H2O [cytosol] + PC-LD pool [mitochondria] -> ADP [cytosol] + H+ [cytosol] + PC-LD pool [cytosol] + Pi [cytosol]. Phosphatidylcholine Flippase (EC 3.6.3.1), encoded by ENSIPUG00000022026. PMID 10856717, 11353404.
- ATP [cytosol] + H2O [cytosol] + PC-LD pool [cytosol] -> ADP [cytosol] + H+ [cytosol] + PC-LD pool [extracellular] + Pi [cytosol]. HMR_0476, encoded by ENSIPUG00000006410 or ENSIPUG00000017069 or ENSIPUG00000022776. PMID 16858612.
- PC-LD pool [cytosol] <-> PC-LD pool [Golgi apparatus]. HMR_0734, no gene assigned.
- PC-LD pool [cytosol] -> PC-LD pool [extracellular]. Transport of Phosphatidylcholine, no gene assigned.
- PC-LD pool [cytosol] <-> PC-LD pool [nucleus]. Phosphatidylcholine Scramblase, no gene assigned.
- Phytanate [extracellular] <-> Phytanate [cytosol]. Fatty Acid Transport via Diffusion (EC 1.14.99.1), no gene assigned.
- Pi [endoplasmic reticulum] <-> Pi [cytosol]. Phosphate Transport, Endoplasmic Reticulum, encoded by ENSIPUG00000021638. PMID 11879177.
- Pi [cytosol] <-> Pi [peroxisome]. Phosphate Transporter, Peroxisome (EC 2.4.1.198), no gene assigned.
- 2(S)-pristanal [peroxisome] <-> 2(S)-pristanal [cytosol]. Transport of Pristanal, Peroxisomal, no gene assigned.
- pristanic acid [peroxisome] <-> pristanic acid [cytosol]. Transport of Pristanic Acid, Peroxisomal (EC 1.13.11.27), no gene assigned.
- ATP [cytosol] + H2O [cytosol] + pristanic acid [cytosol] -> ADP [cytosol] + H+ [cytosol] + Pi [cytosol] + pristanic acid [extracellular]. Transport (ATP-Dependent) into Extracellular Space, no gene assigned. PMID 9831619, 5555776, 23104810.
- pyridoxamine-phosphate [cytosol] <-> pyridoxamine-phosphate [mitochondria]. Pyridoxamine 5'-Phosphate Transport via Diffusion, Mitochondrial, no gene assigned. PMID 6263901, 7174673.
- pyridoxal-phosphate [cytosol] <-> pyridoxal-phosphate [mitochondria]. Pyridoxal 5'-Phosphate Transport via Diffusion, Mitochondrial, no gene assigned. PMID 6263901, 7174673.
- 13-cis-retinoate [cytosol] <-> 13-cis-retinoate [nucleus]. 13-Cis-Retinoic Acid Transport, Nuclear (EC 2.4.2.2), no gene assigned. PMID 1503811.
- retinyl-ester [cytosol] -> retinyl-ester [extracellular]. Fatty Acid Retinol Efflux, no gene assigned. PMID 1503811.
- Fatty Acid 9-Cis-Retinol [cytosol] -> Fatty Acid 9-Cis-Retinol [extracellular]. Fatty Acid Retinol Efflux (9-Cis), no gene assigned. PMID 1503811.
- 4,8-Dimethylnonanoyl Coenzyme A [cytosol] <-> 4,8-Dimethylnonanoyl Coenzyme A [peroxisome]. Sterol Carrier Protein 2 (EC 1.5.1.10), encoded by ENSIPUG00000002702 or ENSIPUG00000011074. PMID 1703300.
- Protein-Linked Serine Or Threonine Residue (O-Glycosylation Site) [Golgi apparatus] <-> Protein-Linked Serine Or Threonine Residue (O-Glycosylation Site) [lysosome]. Ser/Thr Transport (from Golgi to Lysosome), no gene assigned. PMID 10811962, 11161786.
- 2 H2O [mitochondria] + thiamin-PP [cytosol] -> 2 H2O [cytosol] + thiamin-PP [mitochondria]. Thiamine Diphosphate Transport in via Anion Antiport, Mitochondria, no gene assigned. PMID 12014993.
- 3 H2O [extracellular] + thiamin-PPP [cytosol] -> 3 H2O [cytosol] + thiamin-PPP [extracellular]. Thiamine Triphosphate Transport in via Anion Antiport, encoded by ENSIPUG00000010418. PMID 10542220, 14770311.
- (5Z,8Z,11Z,14Z,17Z)-eicosapentaenoyl-CoA [cytosol] <-> (5Z,8Z,11Z,14Z,17Z)-eicosapentaenoyl-CoA [peroxisome]. Fatty Acid Intracellular Transport, no gene assigned.
- 26-hydroxycholesterol [endoplasmic reticulum] <-> 26-hydroxycholesterol [mitochondria]. 27 Hydroxy Cholesterol Transport, no gene assigned.
- 26-hydroxycholesterol [mitochondria] <-> 26-hydroxycholesterol [cytosol]. Transport of 26-Hydroxycholesterol, Intracellular, no gene assigned.
- 26-hydroxycholesterol [cytosol] -> 26-hydroxycholesterol [extracellular]. Transport of 26-Hydroxycholesterol, Extracellular Space, within Lipoproteins, no gene assigned. PMID 10998465.
- 5beta-cholestane-3alpha,7alpha-diol [cytosol] <-> 5beta-cholestane-3alpha,7alpha-diol [endoplasmic reticulum]. Lipid, Flip-Flop Intracellular Transport, no gene assigned. PMID 12840657.
- 7alpha,12alpha-dihydroxycholest-4-en-3-one [mitochondria] <-> 7alpha,12alpha-dihydroxycholest-4-en-3-one [endoplasmic reticulum]. Lipid, Flip-Flop Intracellular Transport, no gene assigned. PMID 12840657.
- 7alpha,12alpha-dihydroxycholest-4-en-3-one [endoplasmic reticulum] + ATP [endoplasmic reticulum] + H2O [endoplasmic reticulum] -> 7alpha,12alpha-dihydroxycholest-4-en-3-one [cytosol] + ADP [endoplasmic reticulum] + H+ [endoplasmic reticulum] + Pi [endoplasmic reticulum]. HMR_1592, no gene assigned. PMID 12543708.
- 7alpha,12alpha-dihydroxycholest-4-en-3-one [cytosol] <-> 7alpha,12alpha-dihydroxycholest-4-en-3-one [endoplasmic reticulum]. HMR_1593, no gene assigned. PMID 12543708.
- 7alpha,12alpha-dihydroxycholest-4-en-3-one [cytosol] + ATP [cytosol] + H2O [cytosol] -> ADP [cytosol] + H+ [cytosol] + Pi [cytosol] + 7alpha,12alpha-dihydroxycholest-4-en-3-one [extracellular]. Transport of 7Alpha, 12Alpha-Dihydroxycholest-4-En-3-One, Active Transport, encoded by ENSIPUG00000008129 or ENSIPUG00000011198 or ENSIPUG00000012074 or ENSIPUG00000013273 or ENSIPUG00000018615. PMID 19498215.
- Cholesterol Ester [extracellular] <-> Cholesterol Ester [cytosol]. Cholesterol Ester Transporter, no gene assigned. PMID 12840657.
- cholest-5-ene-3beta,7alpha,24(S)-triol [endoplasmic reticulum] <-> cholest-5-ene-3beta,7alpha,24(S)-triol [cytosol]. 24 Trihydroxy Cholesterol Transport (EC 6.2.1.7), no gene assigned.
- cholest-5-ene-3beta,7alpha,24(S)-triol [cytosol] <-> cholest-5-ene-3beta,7alpha,24(S)-triol [extracellular]. 24 Trihydroxy Cholesterol Transport (EC 6.2.1.7), no gene assigned.
- cholest-5-ene-3beta,7alpha,25-triol [endoplasmic reticulum] <-> cholest-5-ene-3beta,7alpha,25-triol [cytosol]. 25 Trihydroxy Cholesterol Transport (EC 6.2.1.7), no gene assigned.
- cholest-5-ene-3beta,7alpha,25-triol [cytosol] <-> cholest-5-ene-3beta,7alpha,25-triol [extracellular]. 25 Trihydroxy Cholesterol Transport (EC 6.2.1.7), no gene assigned.
- cholest-5-ene-3beta,7alpha,27-triol [endoplasmic reticulum] <-> cholest-5-ene-3beta,7alpha,27-triol [cytosol]. 27 Trihydroxy Cholesterol Transport, no gene assigned.
- cholest-5-ene-3beta,7alpha,27-triol [cytosol] <-> cholest-5-ene-3beta,7alpha,27-triol [extracellular]. 27 Trihydroxy Cholesterol Transport, no gene assigned.
- arachidonate [lysosome] -> arachidonate [endoplasmic reticulum]. Transport Reaction, no gene assigned. PMID 11023036, 12739169, 12856180, 12883891, 1554704, 18021224, 4553030, 793184, 8725559, 8781017.
- palmitate [lysosome] -> palmitate [endoplasmic reticulum]. Transport Reaction, no gene assigned. PMID 11023036, 12739169, 12856180, 12883891, 1554704, 18021224, 4553030, 793184, 8725559, 8781017.
- linoleate [lysosome] -> linoleate [endoplasmic reticulum]. Vesicular Transport, no gene assigned. PMID 11023036, 12739169, 12856180, 12883891, 1554704, 18021224, 4553030, 793184, 8725559, 8781017.
- lanosterol [endoplasmic reticulum] -> lanosterol [peroxisome]. Postulated Transport Reaction, no gene assigned. PMID 11023036, 12739169, 12856180, 12883891, 1554704, 18021224, 4553030, 793184, 8725559, 8781017.
- choloyl-CoA [endoplasmic reticulum] <-> choloyl-CoA [cytosol]. Postulated Transport Reaction, no gene assigned. PMID 10884298, 6469982.
- choloyl-CoA [cytosol] <-> choloyl-CoA [peroxisome]. HMR_1656, no gene assigned. PMID 10884298, 6469982.
- choloyl-CoA [cytosol] + H+ [inner mitochondria] -> choloyl-CoA [mitochondria] + H+ [mitochondria]. HMR 7758, encoded by ENSIPUG00000013139.
- 25(R)DHCA-CoA [endoplasmic reticulum] + ATP [endoplasmic reticulum] + H2O [endoplasmic reticulum] -> 25(R)DHCA-CoA [peroxisome] + ADP [endoplasmic reticulum] + H+ [endoplasmic reticulum] + Pi [endoplasmic reticulum]. Postulated Transport Reaction, no gene assigned. PMID 12543708, 17034878.
- ATP [peroxisome] + H2O [peroxisome] + taurocholate [peroxisome] -> ADP [peroxisome] + H+ [peroxisome] + Pi [peroxisome] + taurocholate [extracellular]. Vesicular Transport, no gene assigned. PMID 12663868, 14716480, 15209530, 15297262, 1599411, 17416343, 9068608.
- 3alpha,7alpha-dihydroxy-5beta-cholest-24-enoyl-CoA [mitochondria] <-> 3alpha,7alpha-dihydroxy-5beta-cholest-24-enoyl-CoA [cytosol]. Postulated Transport Reaction, no gene assigned. PMID 10884298, 6469982.
- ATP [peroxisome] + H2O [peroxisome] + taurochenodeoxycholate [peroxisome] -> ADP [peroxisome] + H+ [peroxisome] + Pi [peroxisome] + taurochenodeoxycholate [extracellular]. Vesicular Transport, no gene assigned. PMID 15297262, 17416343.
- gamma-linolenate [lysosome] -> gamma-linolenate [endoplasmic reticulum]. Vesicular Transport (EC 3.1.1.13), no gene assigned. PMID 11023036, 12739169, 12856180, 12883891, 1554704, 18021224, 4553030, 793184, 8725559, 8781017.
- oleate [lysosome] -> oleate [endoplasmic reticulum]. Vesicular Transport (EC 3.1.1.13), no gene assigned. PMID 11023036, 12739169, 12856180, 12883891, 1554704, 18021224, 4553030, 793184, 8725559, 8781017.
- palmitolate [lysosome] -> palmitolate [endoplasmic reticulum]. Vesicular Transport (EC 3.1.1.13), no gene assigned. PMID 11023036, 12739169, 12856180, 12883891, 1554704, 18021224, 4553030, 793184, 8725559, 8781017.
- linolenate [lysosome] -> linolenate [endoplasmic reticulum]. Vesicular Transport, no gene assigned. PMID 11023036, 12739169, 12856180, 12883891, 1554704, 18021224, 4553030, 793184, 8725559, 8781017.
- dihomo-gamma-linolenate [lysosome] -> dihomo-gamma-linolenate [endoplasmic reticulum]. Vesicular Transport, no gene assigned. PMID 11023036, 12739169, 12856180, 12883891, 1554704, 18021224, 4553030, 793184, 8725559, 8781017.
- formaldehyde [extracellular] <-> formaldehyde [cytosol]. Free Diffusion (EC 4.2.1.1), no gene assigned. PMID 10938543, 11493685, 12713833, 12747791, 14640555, 17259996, 17504134, 17826101, 7011879, 7672338.
- formaldehyde [cytosol] <-> formaldehyde [mitochondria]. HMR_8532, no gene assigned.
- formaldehyde [cytosol] <-> formaldehyde [peroxisome]. HMR 3867, no gene assigned.
- formaldehyde [cytosol] <-> formaldehyde [lysosome]. HMR_8531, no gene assigned.
- Pi [cytosol] -> Pi [extracellular]. Facilitated Diffusion (EC 4.2.1.1), no gene assigned. PMID 10938543, 11493685, 12713833, 12747791, 14640555, 17259996, 17504134, 17826101, 7011879, 7672338.
- thioredoxin [cytosol] -> thioredoxin [mitochondria]. Active Transport (EC 3.4.19.9), no gene assigned. PMID 12930836, 16288981, 911815.
- palmitoleoyl-CoA [cytosol] <-> palmitoleoyl-CoA [mitochondria]. Postulated Transport Reaction (EC 2.3.1.86), no gene assigned.
- 2 Na+ [extracellular] + Chenodeoxycholate [extracellular] -> 2 Na+ [cytosol] + Chenodeoxycholate [cytosol]. Glycoside-Pentoside-Hexuronide (Gph):Cation Symporter Tcdb:2.A.28.1.1, encoded by ENSIPUG00000019309 or ENSIPUG00000020200. PMID 11076396, 11819755, 17404808, 6384004.
- Chenodeoxycholate [cytosol] <-> Chenodeoxycholate [endoplasmic reticulum]. Facilitated Diffusion, no gene assigned. PMID 15975683.
- PAPS + Chenodeoxycholate -> H+ + PAP + sulfochenodeoxycholate in the cytosol. Formation of Sulfochenodeoxycholate, encoded by ENSIPUG00000005762 or ENSIPUG00000022172 or ENSIPUG00000022192 or ENSIPUG00000022361 or ENSIPUG00000022375 or ENSIPUG00000022384 or ENSIPUG00000022961 or ENSIPUG00000022965. PMID 19131563, 16949895.
- ATP [cytosol] + H2O [cytosol] + sulfochenodeoxycholate [cytosol] -> ADP [cytosol] + H+ [cytosol] + Pi [cytosol] + sulfochenodeoxycholate [extracellular]. Transport of Bile Acid, Sulfochenodeoxycholate, Active Transport, encoded by ENSIPUG00000010571. PMID 19498215.
- 2 Na+ [extracellular] + sulfochenodeoxycholate [extracellular] -> 2 Na+ [cytosol] + sulfochenodeoxycholate [cytosol]. HMR_5439, encoded by ENSIPUG00000019309 or ENSIPUG00000020200 or ENSIPUG00000023801. PMID 11076396, 11819755, 17404808, 6384004.
- ATP [cytosol] + H2O [cytosol] + Gm4-Pool [cytosol] -> ADP [cytosol] + H+ [cytosol] + Pi [cytosol] + Gm4-Pool [extracellular]. ATP-Binding Cassette (ABC) Tcdb:3.A.1.211.1 (EC 1.3.1.27), encoded by ENSIPUG00000006410 or ENSIPUG00000017069. PMID 16858612.
- gamma-linolenoyl-CoA [cytosol] <-> gamma-linolenoyl-CoA [endoplasmic reticulum]. Utilized Transport, no gene assigned. PMID 10049700, 10574970, 11389679, 11557028, 11564694, 12824232, 12930836, 14574404, 16288981, 911815.
- dihomo-gamma-linolenoyl-CoA [cytosol] <-> dihomo-gamma-linolenoyl-CoA [endoplasmic reticulum]. Utilized Transport, no gene assigned. PMID 10049700, 10574970, 11389679, 11557028, 11564694, 12824232, 12930836, 14574404, 16288981, 911815.
- 1.5 Na+ [extracellular] + Pi [extracellular] <-> 1.5 Na+ [cytosol] + Pi [cytosol]. Phosphate Transport In/Out via Na+ Symporter, encoded by ENSIPUG00000000271 or ENSIPUG00000022892. PMID 12759754.
- O-acetylcarnitine [peroxisome] <-> O-acetylcarnitine [cytosol]. Transport of Acetylcarnitine from Peroxisomes to Cytosol, encoded by ENSIPUG00000018345.
- O-acetylcarnitine [cytosol] <-> O-acetylcarnitine [mitochondria]. O-Acetylcarnintine Transport into Mitochondria via Diffusion (EC 3.1.3.2), encoded by ENSIPUG00000018345. PMID 14598172, 977593.
- Na+ [cytosol] + O-acetylcarnitine [cytosol] <-> Na+ [extracellular] + O-acetylcarnitine [extracellular]. Transport of O-Acetylcarnitine, encoded by ENSIPUG00000019012 or ENSIPUG00000021152.
- O-acetylcarnitine [extracellular] <-> O-acetylcarnitine [cytosol]. Transport of Acetyl Carnitine, no gene assigned.
- 4,8-dimethylnonanoylcarnitine [peroxisome] <-> 4,8-dimethylnonanoylcarnitine [cytosol]. Transport of Dimethylnonanoylcarnitine from Peroxisomes to Cytosol, encoded by ENSIPUG00000018345.
- (4Z,7Z,10Z,13Z,16Z)-docosapentaenoyl-CoA [cytosol] + ATP [cytosol] + H2O [cytosol] -> (4Z,7Z,10Z,13Z,16Z)-docosapentaenoyl-CoA [peroxisome] + ADP [cytosol] + H+ [cytosol] + Pi [cytosol]. Transport of Docosapentenoylcoa into Peroxisomes., encoded by ENSIPUG00000009556 and ENSIPUG00000012423. PMID 18854420.
- ATP [cytosol] + H2O [cytosol] + 13-Docosenoyl Coenzyme A [cytosol] -> ADP [cytosol] + H+ [cytosol] + Pi [cytosol] + 13-Docosenoyl Coenzyme A [peroxisome]. Transport of 13-Docosenoylcoa into Peroxisomes, encoded by ENSIPUG00000009556 and ENSIPUG00000012423. PMID 18854420.
- ATP [cytosol] + docosanoyl-CoA [cytosol] + H2O [cytosol] -> ADP [cytosol] + docosanoyl-CoA [peroxisome] + H+ [cytosol] + Pi [cytosol]. Transport of Behenoylcoa into Peroxisomes, encoded by ENSIPUG00000009556 and ENSIPUG00000012423. PMID 18854420.
- (15Z)-tetracosenoyl-CoA [cytosol] + ATP [cytosol] + H2O [cytosol] -> (15Z)-tetracosenoyl-CoA [peroxisome] + ADP [cytosol] + H+ [cytosol] + Pi [cytosol]. Transport of Nervonylcoa into Peroxisomes, encoded by ENSIPUG00000009556 and ENSIPUG00000012423. PMID 18854420.
- ATP [cytosol] + H2O [cytosol] + phytanoyl-CoA [cytosol] -> ADP [cytosol] + H+ [cytosol] + phytanoyl-CoA [peroxisome] + Pi [cytosol]. Transport of Phytanoylcoa from Cytosol to Peroxisomes., encoded by ENSIPUG00000011349 or ENSIPUG00000016198. PMID 11356164.
- (6Z,9Z,12Z,15Z)-octadecatetraenoyl-CoA [cytosol] + ATP [cytosol] + H2O [cytosol] -> ADP [cytosol] + H+ [cytosol] + Pi [cytosol] + (6Z,9Z,12Z,15Z)-octadecatetraenoyl-CoA [peroxisome]. Transport of Stearidonylcoa into Peroxisomes., encoded by ENSIPUG00000012423.
- H+ [extracellular] + D-alanyl-D-alanine [extracellular] -> H+ [cytosol] + D-alanyl-D-alanine [cytosol]. Transport of Alanylalanine by the Apical Pept1 Amino Acid Transporters, encoded by ENSIPUG00000019129 or ENSIPUG00000021568. PMID 7858848, 14965252, 14977407, 10330047.
- H+ [extracellular] + carnosine [extracellular] -> carnosine [cytosol] + H+ [cytosol]. Transport of L-Carnosine by the Apical Pept1 Amino Acid Transporters, encoded by ENSIPUG00000019129 or ENSIPUG00000021568. PMID 7858848, 14965252, 14977407, 10330047.
- carnosine [extracellular] <-> carnosine [cytosol]. Transport of Carnosine, no gene assigned.
- carnosine [lysosome] -> carnosine [cytosol]. Transport of L-Carnosine by Hpt3 Or Hpt4 Peptide Transporter, encoded by ENSIPUG00000003264. PMID 16289537, 12905028, 17681807.
- Glycyl-Glycine [extracellular] -> Glycyl-Glycine [cytosol]. Transport of Glycyl-Glycine by the Apical Pept1 Amino Acid Transporters, encoded by ENSIPUG00000019129 or ENSIPUG00000021568. PMID 7858848, 14965252, 14977407, 10330047.
- H+ [extracellular] + Glycyl-Phenylalanine [extracellular] -> H+ [cytosol] + Glycyl-Phenylalanine [cytosol]. Transport of Glycylphenylalanine by the Apical Pept1 Amino Acid Transporters, encoded by ENSIPUG00000019129 or ENSIPUG00000021568. PMID 7858848, 14965252, 14977407, 10330047.
- H+ [extracellular] + Glycylsarcosine [extracellular] -> H+ [cytosol] + Glycylsarcosine [cytosol]. Transport of Glycylsarcosine by the Apical Pept1 Amino Acid Transporters, encoded by ENSIPUG00000019129 or ENSIPUG00000021568. PMID 7858848, 14965252, 14977407, 10330047.
- H+ [lysosome] + histidine [lysosome] -> H+ [cytosol] + histidine [cytosol]. Transport of L-Histidine by Hpt3 Or Hpt4 Peptide Transporters, encoded by ENSIPUG00000003264. PMID 16289537, 12905028, 17681807.
- 2 5(S)-HPETE [cytosol] <-> 2 5(S)-HPETE [endoplasmic reticulum]. Transport of 5-HPETE into the Enterocytes, encoded by ENSIPUG00000025055. PMID 9555061, 9054409, 9082452.
- H+ [extracellular] + Leucyl-Glycine [extracellular] -> H+ [cytosol] + Leucyl-Glycine [cytosol]. Transport of Leucylglycine by the Apical Pept1 Amino Acid Transporters, encoded by ENSIPUG00000019129 or ENSIPUG00000021568. PMID 7858848, 14965252, 14977407, 10330047.
- alpha-tocopherol [cytosol] + ATP [cytosol] + H2O [cytosol] -> ADP [cytosol] + alpha-tocopherol [extracellular] + H+ [cytosol] + Pi [cytosol]. Efflux of Alpha-Tocopherol into the Lyphatics in Chylomicrons, encoded by ENSIPUG00000006410 or ENSIPUG00000017069. PMID 15213020, 17320165.
- D-3-amino-isobutanoate [cytosol] <-> D-3-amino-isobutanoate [mitochondria]. Transport of 3Aib_D into Mitochondria, no gene assigned.
- SAH [mitochondria] <-> SAH [cytosol]. Diffusion of S-Adenosyl-L-Homocysteine, no gene assigned. PMID 8283303.
- ubiquinone [extracellular] <-> ubiquinone [cytosol]. Transport of Q10, no gene assigned.
- dATP [cytosol] -> dATP [mitochondria]. Transport of dATP into Mitochondria, no gene assigned. PMID 16816105, 17403938.
- dCTP [cytosol] -> dCTP [mitochondria]. Transport of dCTP into Mitochondria, no gene assigned. PMID 16816105, 17403938.
- dGTP [cytosol] -> dGTP [mitochondria]. Transport of dGTP into Mitochondria, no gene assigned. PMID 16816105, 17403938.
- DHAP [mitochondria] -> DHAP [cytosol]. Transport of Dihydroxyacetone Phosphate into Cytosol, no gene assigned.
- DHAP [cytosol] <-> DHAP [peroxisome]. HMR_4393, no gene assigned. PMID 17045662.
- DHAP [extracellular] <-> DHAP [cytosol]. Transport of Dihydroxyacetone Phosphate, no gene assigned.
- dTTP [cytosol] -> dTTP [mitochondria]. Transport of dTTP into Mitochondria, no gene assigned. PMID 16816105, 17403938.
- H2O + FMN -> Pi + riboflavin in the extracellular. Acid Phosphatase (FMN), Extracellular, encoded by ENSIPUG00000012037 or ENSIPUG00000024465.
- riboflavin [cytosol] <-> riboflavin [extracellular]. HMR_6505, no gene assigned.
- ATP [cytosol] + H2O [cytosol] + riboflavin [extracellular] -> ADP [cytosol] + H+ [cytosol] + Pi [cytosol] + riboflavin [cytosol]. HMR_8730, encoded by ENSIPUG00000005736.
- ATP [cytosol] + H2O [cytosol] + riboflavin [cytosol] -> ADP [cytosol] + H+ [cytosol] + Pi [cytosol] + riboflavin [extracellular]. Secretion of Riboflavin, encoded by ENSIPUG00000002893. PMID 21854757, 20463145.
- H+ [cytosol] + K+ [extracellular] <-> H+ [extracellular] + K+ [cytosol]. K Transport, no gene assigned.
- NAD+ [cytosol] <-> NAD+ [mitochondria]. Transport of NAD into Mitochondria, no gene assigned.
- H2O + pantetheine -> pantothenate + cysteamine in the extracellular. (R)-Pantetheine Amidohydrolase (EC 3.5.1.92), no gene assigned.
- O2 + cysteamine -> H+ + hypotaurine in the extracellular. Cysteamine:Oxygen Oxidoreductase, Extracellular (EC 1.13.11.19), no gene assigned.
- Na+ [extracellular] + pantothenate [extracellular] -> Na+ [cytosol] + pantothenate [cytosol]. HMR_4721, encoded by ENSIPUG00000003525 or ENSIPUG00000020613. PMID 10334869, 12603856, 17024033, 9516450.
- pantothenate [cytosol] -> pantothenate [extracellular]. Release of Pantothenate, no gene assigned. PMID 21749321.
- ATP [cytosol] + H2O [cytosol] + 2 Na+ [extracellular] + pantothenate [extracellular] -> ADP [cytosol] + H+ [cytosol] + 2 Na+ [cytosol] + pantothenate [cytosol] + Pi [cytosol]. HMR_8930, encoded by ENSIPUG00000003525 or ENSIPUG00000020613.
- pantothenate [extracellular] <-> pantothenate [cytosol]. Transport of (R)-Pantothenate, no gene assigned.
- 2 Na+ [extracellular] + pantothenate [extracellular] -> 2 Na+ [cytosol] + pantothenate [cytosol]. HMR_9607, encoded by ENSIPUG00000003525 or ENSIPUG00000020613.
- ATP [cytosol] + H2O [cytosol] + Na+ [extracellular] + pantothenate [extracellular] -> ADP [cytosol] + H+ [cytosol] + Na+ [cytosol] + pantothenate [cytosol] + Pi [cytosol]. Pantothenate Sodium Symporter Ii, encoded by ENSIPUG00000003525 or ENSIPUG00000020613. PMID 10329687, 10334869, 12646417, 15561972, 9516450.
- PPi [cytosol] <-> PPi [mitochondria]. Diphopshate Transporter, Mitochondrial, no gene assigned.
- ATP + H+ + phosphopantetheine <-> PPi + dephospho-CoA in the extracellular. Phosphopantetheine Adenylyltransferase, Extracellular (EC 2.7.7.3), no gene assigned.
- ubiquinol [cytosol] <-> ubiquinol [extracellular]. Transport of Ubiquinol into Lymph, no gene assigned. PMID 17482886.
- S-Sulfo-L-Cysteine [cytosol] <-> S-Sulfo-L-Cysteine [extracellular]. Secretion of Sulfocysteine into Extracellular Space, no gene assigned. PMID 2621485.
- ubiquinol [mitochondria] <-> ubiquinol [cytosol]. Transport of Ubiquinol into Cytosol, no gene assigned.
- ubiquinone [cytosol] <-> ubiquinone [mitochondria]. Transport of Ubiquinone into Mitochondria, no gene assigned.
- 4-hydroxyphenylpyruvate [extracellular] <-> 4-hydroxyphenylpyruvate [cytosol]. Transport of 3- (4-Hydroxyphenyl)Pyruvate, no gene assigned.
- 4-hydroxyphenylpyruvate [cytosol] + H+ [cytosol] <-> 4-hydroxyphenylpyruvate [mitochondria] + H+ [mitochondria]. HMR_6781, no gene assigned.
- 3-methyl-2-oxobutyrate [extracellular] <-> 3-methyl-2-oxobutyrate [cytosol]. Transport of 3-Methyl-2-Oxobutanoate, no gene assigned.
- 3-methyl-2-oxobutyrate [cytosol] <-> 3-methyl-2-oxobutyrate [mitochondria]. HMR_3746, no gene assigned.
- 3-methyl-2-oxobutyrate [cytosol] + H+ [cytosol] -> 3-methyl-2-oxobutyrate [mitochondria] + H+ [mitochondria]. 3-Methyl-2-Oxobutanoate Mitochondrial Transport via Proton Symport, no gene assigned. PMID 8428987.
- 2-oxo-3-methylvalerate [extracellular] <-> 2-oxo-3-methylvalerate [cytosol]. Transport of 3-Methyl-2-Oxopentanoate, no gene assigned.
- 2-oxo-3-methylvalerate [cytosol] + H+ [cytosol] -> 2-oxo-3-methylvalerate [mitochondria] + H+ [mitochondria]. HMR_8093, no gene assigned.
- 4-methyl-2-oxopentanoate [extracellular] <-> 4-methyl-2-oxopentanoate [cytosol]. Transport of 4-Methyl-2-Oxopentanoate, no gene assigned.
- 4-methyl-2-oxopentanoate [cytosol] + H+ [cytosol] -> 4-methyl-2-oxopentanoate [mitochondria] + H+ [mitochondria]. HMR_8099, no gene assigned.
- 5-methylthioadenosine [extracellular] <-> 5-methylthioadenosine [cytosol]. Transport of 5-S-Methyl-5-Thioadenosine, no gene assigned.
- 2 Na+ [extracellular] + 5-oxoproline [extracellular] <-> 5-oxoproline [cytosol] + 2 Na+ [cytosol]. Transport of 5-Oxoprolinate, no gene assigned.
- SAH [extracellular] <-> SAH [cytosol]. Transport of S-Adenosyl-L-Homocysteine, no gene assigned.
- AICAR [extracellular] <-> AICAR [cytosol]. Transport of 5-Amino-1- (5-Phospho-D-Ribosyl)Imidazole-4-Carboxamide (EC 1.1.1.44), no gene assigned.
- anthranilate [extracellular] <-> anthranilate [cytosol]. Transport of Anthranilate, no gene assigned.
- N-carbamoyl-L-aspartate [extracellular] <-> N-carbamoyl-L-aspartate [cytosol]. Transport of N-Carbamoyl-L-Aspartate, no gene assigned.
- Na+ [extracellular] + glyceraldehyde [extracellular] <-> glyceraldehyde [cytosol] + Na+ [cytosol]. Transport of Glyceraldehyde, no gene assigned.
- 3-hydroxyanthranilate [extracellular] <-> 3-hydroxyanthranilate [cytosol]. Transport of 3-Hydroxyanthranilate, no gene assigned.
- 2-phospho-D-glycerate [extracellular] <-> 2-phospho-D-glycerate [cytosol]. Transport of 2-Phospho-D-Glycerate, no gene assigned.
- phosphocholine [extracellular] <-> phosphocholine [cytosol]. Transport of Choline Phosphate, no gene assigned.
- phosphocholine [cytosol] <-> phosphocholine [lysosome]. HMR_8244, no gene assigned.
- phosphocholine [cytosol] <-> phosphocholine [Golgi apparatus]. HMR_8243, no gene assigned.
- phosphocholine [cytosol] <-> phosphocholine [nucleus]. Choline Phosphate Intracellular Transport, no gene assigned.
- L-cystathionine [extracellular] <-> L-cystathionine [cytosol]. Transport of Cystine, no gene assigned.
- L-cystathionine [cytosol] <-> L-cystathionine [mitochondria]. HMR_3921, no gene assigned.
- dCMP [extracellular] <-> dCMP [cytosol]. Transport of dCMP, no gene assigned.
- dCMP [cytosol] <-> dCMP [lysosome]. HMR_8490, no gene assigned.
- dCMP [mitochondria] <-> dCMP [cytosol]. DCMPtm, no gene assigned.
- dimethylglycine [extracellular] <-> dimethylglycine [cytosol]. Transport of Dimethylglycine, no gene assigned.
- dimethylglycine [cytosol] <-> dimethylglycine [mitochondria]. HMR_8438, no gene assigned.
- fumarate [extracellular] <-> fumarate [cytosol]. Transport of Fumarate, no gene assigned.
- sn-glycerol-3-PC [extracellular] <-> sn-glycerol-3-PC [cytosol]. Transport of Glycerophosphocholine, no gene assigned.
- glucuronate [extracellular] <-> glucuronate [cytosol]. Transport of D-Glucuronate, no gene assigned.
- glucuronate [cytosol] + H+ [cytosol] <-> glucuronate [lysosome] + H+ [lysosome]. HMR_8887, encoded by ENSIPUG00000020634 or ENSIPUG00000023388.
- glucuronate [cytosol] -> glucuronate [endoplasmic reticulum]. HMR_8886, no gene assigned.
- xanthine [extracellular] <-> xanthine [cytosol]. Transport of Xanthine, no gene assigned.